Organism: Virgibacillus phasianinus. Proteins placed by automatic annotation (unreviewed entries).

Sub-pathway: D-fructose 6-phosphate from N-acetylneuraminate
Step 1 of 5: N-acetylneuraminate lyase (EC 4.1.3.3). Genes: nanA (CFK37_01530, A0A220TYC2)
  aceneuramate = aldehydo-N-acetyl-D-mannosamine + pyruvate [RHEA:23296]
Step 3 of 5: N-acylglucosamine-6-phosphate 2-epimerase (EC 5.1.3.9). Genes: nanE (CFK37_01510, A0A220TZ01)
  an N-acyl-D-glucosamine 6-phosphate = an N-acyl-D-mannosamine 6-phosphate [RHEA:23932]
Step 5 of 5: glucosamine-6-phosphate deaminase (EC 3.5.99.6). Genes: nagB (CFK37_11465, A0A220U471)
  alpha-D-glucosamine 6-phosphate + H2O = beta-D-fructose 6-phosphate + NH4(+) [RHEA:12172]

Pathway: N-acetylneuraminate degradation (amino-sugar metabolism) in Virgibacillus phasianinus.
